One subsystem of EMBL GEMs Sphingomonas hankookensis CN3, a genome-scale metabolic model of Sphingomonas hankookensis CN3: 3 reactions and 1 gene.
The model file names no subsystems; reactions are grouped by the subsystem or pathway that their identifiers have in BiGG, VMH, KEGG or MetaCyc, so a group may be only a fragment of its pathway.

reaction | equation | compartment | EC | gene rule | PMID
PLCD | H2O + Phosphatidyl 1D myo inositol => 1,2-Diacyl-sn-glycerol (dihexadecanoyl, n-C16:0) + H+ + 1D-myo-Inositol 1-phosphate | cytosol | - | WP_066693865.1 | -
PLIPA1E160 | H2O + Phosphatidylethanolamine (dihexadecanoyl, n-C16:0) => 2-Acyl-sn-glycero-3-phosphoethanolamine (n-C16:0) + H+ + Hexadecanoate (n-C16:0) | cytosol | 3.1.1.32 | - | -
PLIPA1E180 | H2O + Phosphatidylethanolamine (dioctadecanoyl, n-C18:0) => 2-Acyl-sn-glycero-3-phosphoethanolamine (n-C18:0) + H+ + Octadecanoate (n-C18:0) | cytosol | 3.1.1.32 | - | -

Subsystem: Fatty Acid Metabolism